Pathway: Glycosaminoglycan biosynthesis - keratan sulfate - Peromyscus maniculatus bairdii (prairie deer mouse)
KEGG pathway pmav00533
Organism: Peromyscus maniculatus bairdii (prairie deer mouse) (Eukaryotes > Animals > Mammals > Rodents)
Derived from the reference map by orthology, which does not show that the pathway is active here.
Only part of this genome's gene assignments is listed here.
Class: Metabolism > Glycan biosynthesis and metabolism

## Genes
- Fut8 (102919756): glycoprotein 6-alpha-L-fucosyltransferase [K00717; EC 2.4.1.68]
- B3gnt2 (102920079): N-acetyllactosaminide beta-1,3-N-acetylglucosaminyltransferase [K00741; EC 2.4.1.149]
- St3gal1 (102907732): beta-galactoside alpha-2,3-sialyltransferase (sialyltransferase 4A) [K00780; EC 2.4.3.2, 2.4.3.4]
- St3gal3 (102924225): N-acetyllactosaminide alpha-2,3-sialyltransferase (sialyltransferase 6) [K00781; EC 2.4.3.6]
- Chst1 (102924846): keratan sulfate 6-sulfotransferase 1 [K01022; EC 2.8.2.21]
- St3gal2 (102902865): beta-galactoside alpha-2,3-sialyltransferase (sialyltransferase 4B) [K03368; EC 2.4.3.2, 2.4.3.4]
- Chst2 (102916136): carbohydrate 6-sulfotransferase 2 [K04745; EC 2.8.2.-]
- Chst4 (102923889): carbohydrate 6-sulfotransferase 4 [K04746; EC 2.8.2.-]
- B4galt1 (102919660): beta-1,4-galactosyltransferase 1 [K07966; EC 2.4.1.22, 2.4.1.90, 2.4.1.38, 2.4.1.-]
- B4galt2 (102923300): beta-1,4-galactosyltransferase 2 [K07967; EC 2.4.1.22, 2.4.1.90, 2.4.1.38, 2.4.1.-]
- B4galt3 (102918610): beta-1,4-galactosyltransferase 3 [K07968; EC 2.4.1.90, 2.4.1.38, 2.4.1.-]
- B4galt4 (102917407): beta-1,4-galactosyltransferase 4 [K07969; EC 2.4.1.90, 2.4.1.275, 2.4.1.-]
- B3gnt7 (102921165): beta-1,3-N-acetylglucosaminyltransferase 7 [K09664; EC 2.4.1.-]
- 102924287: carbohydrate 6-sulfotransferase 6 [K09671; EC 2.8.2.-]
